L-alanine degradation via dehydrogenase pathway in Brochothrix campestris FSL F6-1037

Class: Amino-acid degradation. Proteins placed by automatic annotation (unreviewed entries).

Sub-pathway: NH(3) and pyruvate from L-alanine
Step 1 of 1: alanine dehydrogenase (EC 1.4.1.1). Genes: BCAMP_00125 (W7DA73)
  L-alanine + NAD(+) + H2O = pyruvate + NH4(+) + NADH + H(+) [RHEA:18405]
